(R)-mevalonate degradation in Flavobacterium terrae

Class: Metabolic intermediate metabolism. Proteins placed by automatic annotation (unreviewed entries).

Sub-pathway: (S)-3-hydroxy-3-methylglutaryl-CoA from (R)-mevalonate
Step 1 of 1: hydroxymethylglutaryl-CoA reductase (EC 1.1.1.88). Genes: SAMN05444363_0822 (A0A1M6BLF0)
  (R)-mevalonate + 2 NAD(+) + CoA = (3S)-3-hydroxy-3-methylglutaryl-CoA + 2 NADH + 2 H(+) [RHEA:14833]
